# Apoptosis - Zonotrichia albicollis (white-throated sparrow)
KEGG pathway zab04210
Organism: Zonotrichia albicollis (white-throated sparrow) (Eukaryotes > Animals > Birds > Passeriformes)
Derived from the reference map by orthology, which does not show that the pathway is active here.
Class: Cellular Processes > Cell growth and death

Apoptosis is a genetically programmed process for the elimination of damaged or redundant cells by activation of caspases (aspartate-specific cysteine proteases). The onset of apoptosis is controlled by numerous interrelating processes. The 'extrinsic' pathway involves stimulation of members of the tumor necrosis factor (TNF) receptor subfamily, such as TNFRI, CD95/Fas or TRAILR (death receptors), located at the cell surface, by their specific ligands, such as TNF-alpha, FasL or TRAIL, respectively. The 'intrinsic' pathway is activated mainly by non-receptor stimuli, such as DNA damage, ER stress, metabolic stress, UV radiation or growth-factor deprivation. The central event in the 'intrinsic' pathway is the mitochondrial outer membrane permeabilization (MOMP), which leads to the release of cytochrome c. These two pathways converge at the level of effector caspases, such as caspase-3 and caspase-7. The third major pathway is initiated by the constituents of cytotoxic granules (e.g. Perforin and Granzyme B) that are released by CTLs (cytotoxic T-cells) and NK (natural killer) cells. Granzyme B, similarly to the caspases, cleaves its substrates after aspartic acid residues, suggesting that this protease has the ability to activate members of the caspase family directly. It is the balance between the pro-apoptotic and anti-apoptotic signals that eventually determines whether cells will undergo apoptosis, survive or proliferate. TNF family of ligands activates anti-apoptotic or cell-survival signals as well as apoptotic signals. NGF and Interleukin-3 promotes the survival, proliferation and differentiation of neurons or hematopoietic cells, respectively. Withdrawal of these growth factors leads to cell death, as described above.

[Interactions and regulation (reference wiring, genes placed by orthology)]
* TNFSF10 activates 102071440 [TNFRSF10A_B].
* 102071440 [TNFRSF10A_B] activates FADD.
* FADD activates CASP8 and CASP10.
* CASP10 activates BID.
* CASP8 activates CASP6, CASP3, CASP7 and BID.
* CASP6 inhibits LMNA group (LMNA, LMNB2, LMNB1, 102064352 [LMNB]) and ACTB.
* CASP7 inhibits PARP1/PARP3 and ACTB.
* CASP3 inhibits SPTAN1, PARP1/PARP3, DFFA and ACTB.
* FASLG activates FAS.
* FAS activates FADD.
* CFLAR inhibits CASP8 and CASP10.
* The complex of TRAF2 + ERN1/ERN2 activates MAP3K5.
* MAP3K5 activates MAPK8/MAPK9/MAPK10 by phosphorylation.
* MAPK8/MAPK9/MAPK10 inhibits BCL2L1 and BCL2 by phosphorylation.
* MAPK8/MAPK9/MAPK10 activates BID.
* MAPK8/MAPK9/MAPK10 activates JUN by phosphorylation.
* BCL2 inhibits BAK1.
* BCL2L1 inhibits BAK1.
* JUN induces expression of FAS, FASLG and BCL2L11.
* EIF2AK3 phosphorylates EIF2S1.
* EIF2S1 activates ATF4.
* Calcium cation activates CAPN11/CAPN2.
* 102072614 [GZMB] inhibits TUBA8 group (TUBA8, 102066736 [TUBA], 102060707 [TUBA], 102067954 [TUBA], 102068137 [TUBA]), LMNA group, PARP1/PARP3 and DFFA.
* 102072614 [GZMB] activates CASP3, CASP7, CASP8 and BID.
* TNFRSF1A activates the complex of FADD + TRADD and the complex of TRAF2 + RIPK1 + TRADD.
* The complex of FADD + TRADD activates CASP8 and CASP10.
* TRAF2 activates DAB2IP and MAP3K14.
* DAB2IP activates MAP3K5.
* MAP3K14 activates CHUK/IKBKB by phosphorylation.
* CHUK/IKBKB phosphorylates NFKBIA.
* NFKBIA dissociates from NFKB1.
* NFKB1 induces expression of PTPN13, CFLAR, BIRC2 group (BIRC2, XIAP, BIRC5, 102070072 [BIRC5]), GADD45G, TRAF1/TRAF2, BCL2L1 and BCL2A1.
* The complex of CASP2 + PIDD1 activates BID.
* CTSB group (CTSB, CTSC, CTSD, CTSH, CTSK, CTSL, CTSO, CTSZ) inhibits BCL2L1, BCL2 and BIRC2 group.
* CTSB group activates BID.
* BIRC2 group inhibits CASP9, CASP3 and CASP7.
* CASP9 inhibits PARP1/PARP3.
* CASP9 activates CASP6, CASP3 and CASP7.
* DIABLO inhibits BIRC2 group.
* SEPTIN4 inhibits BIRC2 group.
* HTRA2 inhibits BIRC2 group.
* BCL2L11 inhibits BCL2L1 and BCL2.
* PMAIP1 inhibits BCL2 and BCL2L1.
* CYCS activates CASP9.
* CYCS binds APAF1.
* APAF1 activates CASP9.
* NGF activates NTRK1.
* NTRK1 indirectly activates PIK3CB group (PIK3CB, PIK3CD, PIK3CA, PIK3R3, PIK3R1, PIK3R2) and HRAS/KRAS/NRAS.
* HRAS/KRAS/NRAS activates RAF1.
* RAF1 activates MAP2K1/MAP2K2 by phosphorylation.
* MAP2K1/MAP2K2 activates MAPK1 by phosphorylation.
* MAPK1 indirectly induces expression of BCL2.
* PIK3CB group activates Phosphatidylinositol-3,4,5-trisphosphate.
* Phosphatidylinositol-3,4,5-trisphosphate activates PDPK1.
* PDPK1 activates AKT1/AKT3 by phosphorylation.
* AKT1/AKT3 activates CHUK/IKBKB by phosphorylation.
* CSF2RB activates HRAS/KRAS/NRAS.
* CSF2RB indirectly activates PIK3CB group.

[Genes]
* TNFSF10 (102067007): tumor necrosis factor ligand superfamily member 10 [K04721]
* 102071440: tumor necrosis factor receptor superfamily member 10A [K04722]
* FASLG (102065064): tumor necrosis factor ligand superfamily member 6 [K04389]
* FAS (102068861): tumor necrosis factor receptor superfamily member 6 [K04390]
* FADD (102064080): FAS-associated death domain protein [K02373]
* TNFRSF1A (102065462): tumor necrosis factor receptor superfamily member 1A [K03158]
* TRADD (102075190): LOW QUALITY PROTEIN: tumor necrosis factor receptor type 1-associated DEATH domain protein [K03171]
* CFLAR (102073635): CASP8 and FADD-like apoptosis regulator [K04724]
* CASP8 (102073459): caspase-8-like [K04398; EC 3.4.22.61]
* CASP8 (102073111): caspase-8 [K04398; EC 3.4.22.61]
* CASP10 (102073289): caspase-10 isoform X2 [K04400; EC 3.4.22.63]
* CASP6 (102066243): caspase-6 isoform X2 [K04396; EC 3.4.22.59]
* CASP3 (102061136): caspase-3 [K02187; EC 3.4.22.56]
* CASP7 (102061989): caspase-7 [K04397; EC 3.4.22.60]
* BID (102069324): BH3-interacting domain death agonist [K04726]
* BAK1 (102072025): bcl-2 homologous antagonist/killer [K14021]
* DIABLO (102063905): diablo homolog, mitochondrial [K10522]
* SEPTIN4 (102065973): septin-4 [K16943]
* HTRA2 (102073494): serine protease HTRA2, mitochondrial [K08669; EC 3.4.21.108]
* CYCS (102069140): cytochrome c [K08738]
* APAF1 (102069090): apoptotic protease-activating factor 1 isoform X1 [K02084]
* CASP9 (102060592): caspase-9 isoform X1 [K04399; EC 3.4.22.62]
* 102072614: cathepsin G-like [K01353; EC 3.4.21.79]
* 102066736: tubulin alpha-1C chain [K07374]
* TUBA8 (102068972): tubulin alpha-8 chain [K07374]
* 102060707: tubulin alpha-3 chain [K07374]
* 102067954: tubulin alpha-5 chain [K07374]
* 102068137: LOW QUALITY PROTEIN: tubulin alpha-4A chain [K07374]
* ACTB (102067189): actin, cytoplasmic 1 [K05692]
* SPTAN1 (102071358): spectrin alpha chain, non-erythrocytic 1 [K06114]
* LMNA (102066749): lamin-A [K12641]
* 102064352: lamin-L(III) [K07611]
* LMNB2 (102075203): lamin-B2 [K07611]
* LMNB1 (102073594): lamin-B1 isoform X1 [K07611]
* PARP1 (102069891): poly [ADP-ribose] polymerase 1 [K24070; EC 2.4.2.30]
* PARP3 (102065574): poly [ADP-ribose] polymerase 3 [K10798; EC 2.4.2.-]
* DFFA (102065069): DNA fragmentation factor subunit alpha [K02310]
* DFFB (102066390): DNA fragmentation factor subunit beta isoform X2 [K02311; EC 3.-.-.-]
* ENDOG (102071896): endonuclease G, mitochondrial [K01173]
* AIFM1 (102073603): apoptosis-inducing factor 1, mitochondrial [K04727; EC 1.-.-.-]
* ERN1 (102065592): serine/threonine-protein kinase/endoribonuclease IRE1 [K08852; EC 2.7.11.1, 3.1.26.-]
* ERN2 (102064603): serine/threonine-protein kinase/endoribonuclease IRE2 [K08852; EC 2.7.11.1, 3.1.26.-]
* TRAF2 (102065720): TNF receptor-associated factor 2 [K03173; EC 2.3.2.27]
* ITPR1 (102074964): inositol 1,4,5-trisphosphate receptor type 1 [K04958]
* ITPR2 (102062691): inositol 1,4,5-trisphosphate receptor type 2 isoform X3 [K04959]
* ITPR3 (102072204): inositol 1,4,5-trisphosphate receptor type 3 [K04960]
* CAPN11 (102068890): calpain-11 [K01367; EC 3.4.22.52]
* CAPN2 (102073190): calpain-2 catalytic subunit [K03853; EC 3.4.22.53]
* EIF2AK3 (102073196): eukaryotic translation initiation factor 2-alpha kinase 3 [K08860; EC 2.7.11.1]
* EIF2S1 (102073390): eukaryotic translation initiation factor 2 subunit 1 [K03237]
* ATF4 (102067373): cyclic AMP-dependent transcription factor ATF-4 [K04374]
* CTSB (102068181): cathepsin B [K01363; EC 3.4.22.1]
* CTSC (102066301): dipeptidyl peptidase 1 [K01275; EC 3.4.14.1]
* CTSD (102070421): cathepsin D [K01379; EC 3.4.23.5]
* CTSH (106629985): pro-cathepsin H [K01366; EC 3.4.22.16]
* CTSK (102060957): cathepsin K [K01371; EC 3.4.22.38]
* CTSL (102073243): cathepsin L1 [K01365; EC 3.4.22.15]
* CTSO (102067534): cathepsin O [K01374; EC 3.4.22.42]
* CTSZ (102064931): cathepsin Z [K08568; EC 3.4.18.1]
* BIRC2 (102070517): baculoviral IAP repeat-containing protein 2 [K16060]
* XIAP (102072646): E3 ubiquitin-protein ligase XIAP isoform X1 [K04725; EC 2.3.2.27]
* BIRC5 (106629467): baculoviral IAP repeat-containing protein 5 [K08731]
* 102070072: baculoviral IAP repeat-containing protein 5.1 [K08731]
* BCL2L11 (102075177): bcl-2-like protein 11 [K16341]
* BCL2L1 (102066680): bcl-2-like protein 1 [K04570]
* BCL2 (102071693): apoptosis regulator Bcl-2 [K02161]
* RIPK1 (102066640): receptor-interacting serine/threonine-protein kinase 1 [K02861; EC 2.7.11.1]
* DAB2IP (102064022): disabled homolog 2-interacting protein [K19901]
* MAP3K5 (102060991): mitogen-activated protein kinase kinase kinase 5 [K04426; EC 2.7.11.25]
* MAPK8 (102060543): mitogen-activated protein kinase 8 isoform X3 [K04440; EC 2.7.11.24]
* MAPK9 (102068975): mitogen-activated protein kinase 9 isoform X1 [K04440; EC 2.7.11.24]
* MAPK10 (102070887): mitogen-activated protein kinase 10 isoform X1 [K04440; EC 2.7.11.24]
* JUN (102064401): transcription factor AP-1 [K04448]
* MAP3K14 (102071857): mitogen-activated protein kinase kinase kinase 14 [K04466; EC 2.7.11.25]
* CHUK (102074629): inhibitor of nuclear factor kappa-B kinase subunit alpha [K04467; EC 2.7.11.10]
* IKBKB (102073615): inhibitor of nuclear factor kappa-B kinase subunit beta [K07209; EC 2.7.11.10]
* NFKBIA (102060600): NF-kappa-B inhibitor alpha [K04734]
* NFKB1 (102071106): nuclear factor NF-kappa-B p105 subunit isoform X2 [K02580]
* PTPN13 (102064360): tyrosine-protein phosphatase non-receptor type 13 isoform X3 [K02374]
* GADD45G (102066719): growth arrest and DNA damage-inducible protein GADD45 gamma [K04402]
* TRAF1 (102064941): TNF receptor-associated factor 1 [K03172]
* BCL2A1 (102063295): bcl-2-related protein A1 [K02162]
* ATM (102062101): serine-protein kinase ATM isoform X1 [K04728; EC 2.7.11.1]
* PIDD1 (102068893): p53-induced death domain-containing protein 1 [K10130]
* PMAIP1 (106629476): phorbol-12-myristate-13-acetate-induced protein 1 [K10131]
* CASP2 (102066161): caspase-2 [K02186; EC 3.4.22.55]
* NGF (102061917): beta-nerve growth factor [K02582]
* NTRK1 (113460658): high affinity nerve growth factor receptor [K03176; EC 2.7.10.1]
* CSF2RB (102071123): cytokine receptor common subunit beta [K04738]
* PIK3CB (102064934): phosphatidylinositol 4,5-bisphosphate 3-kinase catalytic subunit beta isoform [K00922; EC 2.7.1.153]
* PIK3CD (102075147): phosphatidylinositol 4,5-bisphosphate 3-kinase catalytic subunit delta isoform isoform X2 [K00922; EC 2.7.1.153]
* PIK3CA (102069576): phosphatidylinositol 4,5-bisphosphate 3-kinase catalytic subunit alpha isoform [K00922; EC 2.7.1.153]
* PIK3R3 (102072114): phosphatidylinositol 3-kinase regulatory subunit gamma [K02649]
* PIK3R1 (102070553): phosphatidylinositol 3-kinase regulatory subunit alpha isoform X1 [K02649]
* PIK3R2 (102060529): phosphatidylinositol 3-kinase regulatory subunit beta [K02649]
* PDPK1 (102075317): 3-phosphoinositide-dependent protein kinase 1 isoform X1 [K06276; EC 2.7.11.1]
* AKT1 (102070994): RAC-alpha serine/threonine-protein kinase [K04456; EC 2.7.11.1]
* AKT3 (102071413): RAC-gamma serine/threonine-protein kinase isoform X1 [K04456; EC 2.7.11.1]
* HRAS (102070663): GTPase HRas [K02833]
* KRAS (102062345): GTPase KRas [K07827]
* NRAS (102063862): GTPase NRas [K07828]
* RAF1 (102068297): RAF proto-oncogene serine/threonine-protein kinase [K04366; EC 2.7.11.1]
* MAP2K1 (102061434): dual specificity mitogen-activated protein kinase kinase 1 [K04368; EC 2.7.12.2]
* MAP2K2 (102064782): dual specificity mitogen-activated protein kinase kinase 2 [K04369; EC 2.7.12.2]
* MAPK1 (102066965): mitogen-activated protein kinase 1 [K04371; EC 2.7.11.24]
